# Neomycin, kanamycin and gentamicin biosynthesis - Mus pahari (shrew mouse)
KEGG pathway mpah00524
Organism: Mus pahari (shrew mouse) (Eukaryotes > Animals > Mammals > Rodents)
The steps and any description are KEGG's general ones. This genome's genes are matched to them by orthology.
Class: Metabolism > Biosynthesis of other secondary metabolites

## Reactions
  D-Glucose => D-Glucose 6-phosphate. ATP + D-Glucose <=> ADP + D-Glucose 6-phosphate (R00299, EC 2.7.1.1, 2.7.1.2). Catalysed by hexokinase: Hk3 (110334200), Hk1 (110326866), Hk2 (110314383), Hkdc1 (110326557); glucokinase: Gck (110330598).
